Organism: Sorghum bicolor
Source: MapMan bin assignment (PLAZA 5.0)

Subgroup 1 (3):
- LOC8054286 (LRR receptor-like serine/threonine-protein kinase FEI 1)
- LOC8072346 (LRR receptor-like serine/threonine-protein kinase FEI 1)
- LOC110433526 (receptor-like serine/threonine-protein kinase At1g78530)

Subgroup 2 (3):
LOC8069057 LOC8077321 LOC8081937

MapMan bin: Protein modification > phosphorylation > TKL protein kinase superfamily > LRR-XIII protein kinase families
Identifier: 18.4.1.13
Parent bin: Protein modification > phosphorylation > TKL protein kinase superfamily
Child terms with annotated genes: Protein modification > phosphorylation > TKL protein kinase superfamily > LRR-XIII protein kinase families > protein kinase (LRR-XIIIa) (3); Protein modification > phosphorylation > TKL protein kinase superfamily > LRR-XIII protein kinase families > protein kinase (LRR-XIIIb) (3)
